Organism: Orenia metallireducens. Proteins placed by automatic annotation (unreviewed entries).

Sub-pathway: L-leucine from 3-methyl-2-oxobutanoate
Step 1 of 4: 2-isopropylmalate synthase (EC 2.3.3.13). Genes: leuA (U472_04375, A0A1C0ABP1), leuA (SAMN06265827_11533, A0A285H9W0)
  3-methyl-2-oxobutanoate + acetyl-CoA + H2O = (2S)-2-isopropylmalate + CoA + H(+) [RHEA:21524]
Step 2 of 4: 3-isopropylmalate dehydratase (EC 4.2.1.33). Genes: leuC (U472_04370, A0A1C0ABN4), leuD (U472_04365, A0A1C0ABQ0), leuC (SAMN06265827_11532, A0A285H791), leuD (SAMN06265827_11531, A0A285H7B0)
  (2R,3S)-3-isopropylmalate = (2S)-2-isopropylmalate [RHEA:32287]
Step 4 of 4: branched-chain-amino-acid transaminase (EC 2.6.1.42). Genes: ilvE (SAMN06265827_10737, A0A285GG14)
  L-leucine + 2-oxoglutarate = 4-methyl-2-oxopentanoate + L-glutamate [RHEA:18321]
  L-valine + 2-oxoglutarate = 3-methyl-2-oxobutanoate + L-glutamate [RHEA:24813]
  L-isoleucine + 2-oxoglutarate = (S)-3-methyl-2-oxopentanoate + L-glutamate [RHEA:24801]
Step 4 of 4: branched-chain-amino-acid transaminase (EC 2.6.1.42). Genes: ilvE (U472_07300, A0A1C0AAF8)
  L-valine + 2-oxoglutarate = 3-methyl-2-oxobutanoate + L-glutamate [RHEA:24813]
  L-leucine + 2-oxoglutarate = 4-methyl-2-oxopentanoate + L-glutamate [RHEA:18321]
  L-isoleucine + 2-oxoglutarate = (S)-3-methyl-2-oxopentanoate + L-glutamate [RHEA:24801]

Pathway: L-leucine biosynthesis (amino-acid biosynthesis) in Orenia metallireducens.
